Galactose metabolism in Mohoua ochrocephala

Class: Carbohydrate metabolism. Proteins placed by automatic annotation (unreviewed entries).

Member: aldose 1-epimerase (EC 5.1.3.3). Genes: Galm (MOHOCH_R05545, A0A7K7XT58)
  alpha-D-glucose = beta-D-glucose [RHEA:10264]
  alpha-D-galactose = beta-D-galactose [RHEA:28675]
Member: UDP-glucose--hexose-1-phosphate uridylyltransferase (EC 2.7.7.12). Genes: Galt (MOHOCH_R02506, A0A7K7XTK1)
  alpha-D-galactose 1-phosphate + UDP-alpha-D-glucose = alpha-D-glucose 1-phosphate + UDP-alpha-D-galactose [RHEA:13989]
Member: UDP-glucose 4-epimerase (EC 5.1.3.2); UDP-N-acetylglucosamine 4-epimerase (EC 5.1.3.7). Genes: Gale (MOHOCH_R12401, A0A7K7XYH1)
  UDP-alpha-D-glucose = UDP-alpha-D-galactose [RHEA:22168]
  UDP-N-acetyl-alpha-D-glucosamine = UDP-N-acetyl-alpha-D-galactosamine [RHEA:20517]
